Glycine biosynthesis in Actinomadura citrea

Class: Amino-acid biosynthesis. Proteins placed by automatic annotation (unreviewed entries).

Sub-pathway: glycine from L-serine
Step 1 of 1: glycine hydroxymethyltransferase (EC 2.1.2.1). Genes: glyA (BJ999_004715, A0A7Y9GDA2), glyA (BJ999_006978, A0A7Y9GHP9)
  (6R)-5,10-methylene-5,6,7,8-tetrahydrofolate + glycine + H2O = (6S)-5,6,7,8-tetrahydrofolate + L-serine [RHEA:15481]
